Pathway: Bacterial secretion system - Paenibacillus odorifer
KEGG pathway pod03070
Organism: Paenibacillus odorifer (Prokaryotes > Bacteria > Bacilli > Paenibacillus)
The steps and any description are KEGG's general ones. This genome's genes are matched to them by orthology.
Class: Environmental Information Processing > Membrane transport

Gram-negative bacteria secrete a wide range of proteins whose functions include biogenesis of organelles, such as pilli and flagella, nutrient acquisition, virulence, and efflux of drugs and other toxins. Six distinct secretion systems have been shown to mediate protein export through the inner and outer membranes of Gram-negative bacteria. These pathways are highly conserved throughout the Gram-negative bacterial species. In Gram-positive bacteria, secreted proteins are commonly translocated across the single membrane by the Sec pathway or the two-arginine (Tat) pathway.

## Genes
* PODO_24165: hypothetical protein [K03072]
* PODO_27890: preprotein translocase subunit SecE [K03073]
* PODO_00950: preprotein translocase subunit SecG [K03075]
* PODO_27710: preprotein translocase subunit SecY [K03076]
* PODO_24195: preprotein translocase subunit YajC [K03210]
* PODO_30585: membrane protein [K03217]
* secA (PODO_28450): preprotein translocase subunit SecA [K03070; EC 7.4.2.8]
* PODO_13460: cell division protein FtsY [K03110]
* PODO_18635: signal recognition particle [K03106; EC 3.6.5.4]
* PODO_05000: translocase [K03116]
* PODO_05005: preprotein translocase subunit TatC [K03118]
